Glycerolipid metabolism in Schistosoma curassoni

Class: Lipid metabolism. Proteins placed by automatic annotation (unreviewed entries).

Other members. Genes: SCUD_LOCUS19555 (A0A3P8GC71)
